NAD Metabolism in Alloprevotella sp. oral taxon 473
Subsystem of Prevotella sp oral taxon 473 str F0040 (ModelSEED/AGORA2_models), a genome-scale metabolic model of Alloprevotella sp. oral taxon 473. It holds 5 reactions and 4 genes.
The model file names no subsystems; reactions are grouped by the subsystem or pathway that their identifiers have in BiGG, VMH, KEGG or MetaCyc, so a group may be only a fragment of its pathway.

- ATP + Deamino-NAD+ + L-glutamine + H2O → AMP + L-glutamate + H+ + NAD+ + Diphosphate in the cytoplasm. NAD Synthase (Glutamine-Hydrolysing) (EC 6.3.5.1), encoded by HMPREF9999_RS08045.
- phosphate + N-Ribosylnicotinamide ⇌ H+ + Nicotinamide + alpha-D-Ribose 1-phosphate in the cytoplasm. Purine-Nucleoside Phosphorylase (EC 2.4.2.-, 2.4.2.1), encoded by HMPREF9999_RS07490 or HMPREF9999_RS05845.
- H+ + Nicotinate + alpha-D-Ribose 1-phosphate ⇌ Nicotinate D-ribonucleoside + phosphate in the cytoplasm. nucleotide phosphatase (EC 2.4.2.1), encoded by HMPREF9999_RS05845 or HMPREF9999_RS07490.
- ATP + Nicotinate D-ribonucleoside → ADP + H+ + Nicotinate D-ribonucleotide in the cytoplasm. Nicotinate D-Ribonucleoside Kinase (EC 2.7.1.173), no gene assigned.
- H2O + Nicotinate D-ribonucleotide → Nicotinate D-ribonucleoside + phosphate in the cytoplasm. Nicotinate D-Ribonucleotide Phosphohydrolase (EC 3.1.3.-, 3.1.3.5), encoded by HMPREF9999_RS06515.

Genes: HMPREF9999_RS08045, HMPREF9999_RS05845, HMPREF9999_RS07490, HMPREF9999_RS06515